Propanoate metabolism - Aurantimicrobium minutum
KEGG pathway amin00640
Organism: Aurantimicrobium minutum (Prokaryotes > Bacteria > Actinomycetota > Aurantimicrobium)
Genes are placed on KEGG's reference pathway by orthology. The organism may not use every step.
Only part of this genome's gene assignments is listed here.
Class: Metabolism > Carbohydrate metabolism

Reactions
* Propanoyl-CoA <=> Propenoyl-CoA. Propanoyl-CoA + Oxygen <=> Propenoyl-CoA + Hydrogen peroxide (R12356, EC 1.3.3.6). Catalysed by acyl-CoA oxidase: AUMI_112990.
* 3-Oxopropanoate => Acetyl-CoA. 3-Oxopropanoate + CoA + NAD+ <=> Acetyl-CoA + CO2 + NADH + H+ (R00705, EC 1.2.1.18, 1.2.1.27). Catalysed by malonate-semialdehyde dehydrogenase (acetylating) / methylmalonate-semialdehyde dehydrogenase: AUMI_19220.
* 3-Oxopropanoate => Acetyl-CoA. 3-Oxopropanoate + CoA + NADP+ <=> Acetyl-CoA + CO2 + NADPH + H+ (R00706, EC 1.2.1.18). Catalysed by malonate-semialdehyde dehydrogenase (acetylating) / methylmalonate-semialdehyde dehydrogenase: AUMI_19220.
* Propanoyl-CoA => (S)-Methylmalonyl-CoA. ATP + Propanoyl-CoA + HCO3- <=> ADP + Orthophosphate + (S)-Methylmalonyl-CoA (R01859, EC 6.4.1.3). Catalysed by acetyl-CoA/propionyl-CoA/long-chain acyl-CoA carboxylase, biotin carboxylase, biotin carboxyl carrier protein: AUMI_11100; propionyl-CoA/long-chain acyl-CoA carboxylase carboxyl transferase subunit: AUMI_11140.
* Oxaloacetate + Propanoyl-CoA <=> 2-Methylcitrate. 2-Methylcitrate + CoA <=> Propanoyl-CoA + Oxaloacetate + H2O (R00931, EC 2.3.3.5). Catalysed by 2-methylcitrate synthase: AUMI_17070.
* 2-Methylcitrate => (Z)-But-2-ene-1,2,3-tricarboxylate. 2-Methylcitrate <=> (Z)-But-2-ene-1,2,3-tricarboxylate + H2O (R04424, EC 4.2.1.79). Catalysed by 2-methylcitrate dehydratase: AUMI_17090.
* (Z)-But-2-ene-1,2,3-tricarboxylate <=> (2S,3R)-3-Hydroxybutane-1,2,3-tricarboxylate. (2S,3R)-3-Hydroxybutane-1,2,3-tricarboxylate <=> (Z)-But-2-ene-1,2,3-tricarboxylate + H2O (R04425, EC 4.2.1.99). Catalysed by aconitate hydratase A / 2-methylisocitrate dehydratase: AUMI_14890.
* (2S,3R)-3-Hydroxybutane-1,2,3-tricarboxylate <=> Succinate. (2S,3R)-3-Hydroxybutane-1,2,3-tricarboxylate <=> Pyruvate + Succinate (R00409, EC 4.1.3.30). Catalysed by methylisocitrate lyase: AUMI_17080.
* Propanoyl-CoA <=> Propionyladenylate. Propionyladenylate + CoA <=> AMP + Propanoyl-CoA (R00926, EC 6.2.1.1, 6.2.1.17). Catalysed by acetyl-CoA synthetase: AUMI_10650; propionyl-CoA synthetase: AUMI_17110.
* Propionyladenylate <=> Propanoate. ATP + Propanoate <=> Diphosphate + Propionyladenylate (R01354, EC 6.2.1.1, 6.2.1.17). Catalysed by acetyl-CoA synthetase: AUMI_10650; propionyl-CoA synthetase: AUMI_17110.
* Thiamin diphosphate + 2-Oxobutanoate => 2-(alpha-Hydroxypropyl)thiamine diphosphate. 2-Oxobutanoate + Thiamin diphosphate <=> 2-(alpha-Hydroxypropyl)thiamine diphosphate + CO2 (R10996, EC 1.2.4.4). Catalysed by 2-oxoisovalerate dehydrogenase E1 component subunit alpha: AUMI_113240; 2-oxoisovalerate dehydrogenase E1 component subunit beta: AUMI_113230.
* 2-(alpha-Hydroxypropyl)thiamine diphosphate + Enzyme N6-(lipoyl)lysine <=> Enzyme N6-(S-propyldihydrolipoyl)lysine + Thiamin diphosphate (R10997, EC 1.2.4.4). Catalysed by 2-oxoisovalerate dehydrogenase E1 component subunit alpha: AUMI_113240; 2-oxoisovalerate dehydrogenase E1 component subunit beta: AUMI_113230.
* Enzyme N6-(S-propyldihydrolipoyl)lysine => Enzyme N6-(dihydrolipoyl)lysine + Propanoyl-CoA. Propanoyl-CoA + Enzyme N6-(dihydrolipoyl)lysine <=> CoA + Enzyme N6-(S-propyldihydrolipoyl)lysine (R10998, EC 2.3.1.168). Catalysed by 2-oxoisovalerate dehydrogenase E2 component (dihydrolipoyl transacylase): AUMI_113220.
* Enzyme N6-(dihydrolipoyl)lysine => Enzyme N6-(lipoyl)lysine. Enzyme N6-(dihydrolipoyl)lysine + NAD+ <=> Enzyme N6-(lipoyl)lysine + NADH + H+ (R07618, EC 1.8.1.4). Catalysed by dihydrolipoyl dehydrogenase: AUMI_14750.
* beta-Alanine <=> 3-Oxopropanoate. beta-Alanine + 2-Oxoglutarate <=> 3-Oxopropanoate + L-Glutamate (R00908, EC 2.6.1.19). Catalysed by 4-aminobutyrate aminotransferase / (S)-3-amino-2-methylpropionate transaminase / 5-aminovalerate transaminase: AUMI_18480.
* Acetyl-CoA => Malonyl-CoA. ATP + Acetyl-CoA + HCO3- <=> ADP + Orthophosphate + Malonyl-CoA (R00742, EC 6.4.1.2). Catalysed by acetyl-CoA/propionyl-CoA/long-chain acyl-CoA carboxylase, biotin carboxylase, biotin carboxyl carrier protein: AUMI_11100.
* (S)-Methylmalonate semialdehyde => Propanoyl-CoA. (S)-Methylmalonate semialdehyde + CoA + NAD+ <=> Propanoyl-CoA + CO2 + NADH + H+ (R00935, EC 1.2.1.27). Catalysed by malonate-semialdehyde dehydrogenase (acetylating) / methylmalonate-semialdehyde dehydrogenase: AUMI_19220.
* Succinate <=> Succinyl-CoA. ATP + Succinate + CoA <=> ADP + Orthophosphate + Succinyl-CoA (R00405, EC 6.2.1.5). Catalysed by succinyl-CoA synthetase alpha subunit: AUMI_115560; succinyl-CoA synthetase beta subunit: AUMI_115550.

Modules complete in this genome
* Methylcitrate cycle (M00982)
